Ligand: GLP1
Organism: Arabidopsis thaliana
Protein name: Germin-like protein subfamily 3 member 1

Receptors in cell-cell communication lists:
- CA1: listed by PlantPhoneDB; from STRING